# Protein homeostasis > proteolysis > metallopeptidase activities > aminopeptidase activities

Organism: Micromonas commoda
Source: MapMan bin assignment (PLAZA 5.0)

Protein homeostasis > proteolysis > metallopeptidase activities > aminopeptidase activities > M24-class methionyl aminopeptidase (MAP1) (4):
MCO15G479 MCO09G086 MCO11G197 MCO14G489

Protein homeostasis > proteolysis > metallopeptidase activities > aminopeptidase activities > M24-class methionyl aminopeptidase (MAP2) (1):
MCO01G510

Protein homeostasis > proteolysis > metallopeptidase activities > aminopeptidase activities > M17-class leucyl aminopeptidase (LAP) (2):
- MCO05G679
- MCO15G272

Protein homeostasis > proteolysis > metallopeptidase activities > aminopeptidase activities > M18-class aspartyl aminopeptidase (DAP) (2):
- MCO01G150
- MCO03G254

Protein homeostasis > proteolysis > metallopeptidase activities > aminopeptidase activities > M1-class neutral/aromatic-hydroxyl amino acid aminopeptidase (3):
- MCO01G623
- MCO13G113
- MCO16G652

Protein homeostasis > proteolysis > metallopeptidase activities > aminopeptidase activities > M20-class IAA-amino acid hydrolase (2):
- MCO11G570
- MCO06G166

Identifier: 19.4.5.6
Parent bin: Protein homeostasis > proteolysis > metallopeptidase activities
Child terms with annotated genes: Protein homeostasis > proteolysis > metallopeptidase activities > aminopeptidase activities > M24-class methionyl aminopeptidase (MAP1) (4); Protein homeostasis > proteolysis > metallopeptidase activities > aminopeptidase activities > M24-class methionyl aminopeptidase (MAP2) (1); Protein homeostasis > proteolysis > metallopeptidase activities > aminopeptidase activities > M17-class leucyl aminopeptidase (LAP) (2); Protein homeostasis > proteolysis > metallopeptidase activities > aminopeptidase activities > M18-class aspartyl aminopeptidase (DAP) (2); Protein homeostasis > proteolysis > metallopeptidase activities > aminopeptidase activities > M1-class neutral/aromatic-hydroxyl amino acid aminopeptidase (3); Protein homeostasis > proteolysis > metallopeptidase activities > aminopeptidase activities > M20-class IAA-amino acid hydrolase (2)
